# Viral life cycle - HIV-1 - Scyliorhinus torazame (cloudy catshark)
KEGG pathway stoz03250
Organism: Scyliorhinus torazame (cloudy catshark) (Eukaryotes > Animals > other Vertebrates > Cartilaginous fishes)
Derived from the reference map by orthology, which does not show that the pathway is active here.
Only part of this genome's gene assignments is listed here.
Class: Genetic Information Processing > Information processing in viruses

[Interactions and regulation (reference wiring, genes placed by orthology)]
  hgs binds tsg101a.
  tnpo3 binds cpsf6.
  cpsf6 binds tnpo3.
  cdk9 phosphorylates nelfa and supt4h1/140387241 [SUPT4H1].

[Genes]
  cdk9 (140399237): cyclin-dependent kinase 9 [K02211; EC 2.7.11.22, 2.7.11.23]
  kat2a (140398549): histone acetyltransferase [K06062; EC 2.3.1.48]
  kat2b (140424987): histone acetyltransferase [K06062; EC 2.3.1.48]
  hgs (140395643): hepatocyte growth factor-regulated tyrosine kinase substrate [K12182]
  tsg101a (140431066): ESCRT-I complex subunit TSG101 [K12183]
  140423272: exportin-1 isoform X1 [K14290]
  cpsf6 (140396447): cleavage and polyadenylation specificity factor subunit 6/7 [K14398]
  supt4h1 (140386749): transcription elongation factor SPT4 [K15171]
  140387241: transcription elongation factor SPT4 [K15171]
  nelfa (140409215): negative elongation factor A [K15179]
  tnpo3 (140387903): transportin-3 [K15436]
  140396225: protein bicaudal D [K18739]
